EMBL GEMs Rhodococcus kunmingensis DSM 45001: Pentose phosphate pathway
Organism: Rhodococcus kunmingensis DSM 45001
10 reactions and 13 genes.
The model file names no subsystems; reactions are grouped by the subsystem or pathway that their identifiers have in BiGG, VMH, KEGG or MetaCyc, so a group may be only a fragment of its pathway.

1. Glucose 6-phosphate dehydrogenase, EC 1.1.1.49
   D-Glucose 6-phosphate + Nicotinamide adenine dinucleotide phosphate <=> 6-phospho-D-glucono-1,5-lactone + H+ + Nicotinamide adenine dinucleotide phosphate - reduced  (cytosol)
   Genes: WP_068271114.1 or WP_068279713.1

2. 6-phosphogluconolactonase, EC 3.1.1.31
   6-phospho-D-glucono-1,5-lactone + H2O => 6-Phospho-D-gluconate + H+  (cytosol)
   Genes: WP_068271121.1

3. Phosphogluconate dehydrogenase, EC 1.1.1.44
   6-Phospho-D-gluconate + Nicotinamide adenine dinucleotide phosphate => CO2 + Nicotinamide adenine dinucleotide phosphate - reduced + D-Ribulose 5-phosphate  (cytosol)
   Genes: WP_068274575.1 or WP_068276863.1

4. Ribulose 5-phosphate 3-epimerase, EC 5.1.3.1
   D-Ribulose 5-phosphate <=> D-Xylulose 5-phosphate  (cytosol)
   Genes: WP_068271430.1

5. Transketolase, EC 2.2.1.1
   Alpha-D-Ribose 5-phosphate + D-Xylulose 5-phosphate <=> Glyceraldehyde 3-phosphate + Sedoheptulose 7-phosphate  (cytosol)
   Genes: WP_068271109.1 or (WP_068278799.1 and WP_068278800.1)

6. Transaldolase, EC 2.2.1.2
   Glyceraldehyde 3-phosphate + Sedoheptulose 7-phosphate <=> D-Erythrose 4-phosphate + D-Fructose 6-phosphate  (cytosol)
   Genes: WP_068271112.1

7. Sedoheptulose 1,7-bisphosphate D-glyceraldehyde-3-phosphate-lyase, EC 4.1.2.13
   Sedoheptulose 1,7-bisphosphate <=> Dihydroxyacetone phosphate + D-Erythrose 4-phosphate  (cytosol)

8. Transketolase, EC 2.2.1.1
   D-Erythrose 4-phosphate + D-Xylulose 5-phosphate <=> D-Fructose 6-phosphate + Glyceraldehyde 3-phosphate  (cytosol)
   Genes: WP_068271109.1 or (WP_068278799.1 and WP_068278800.1)

9. Phosphofructokinase (s7p), EC 2.7.1.11
   ATP + Sedoheptulose 7-phosphate => ADP + H+ + Sedoheptulose 1,7-bisphosphate  (cytosol)
   Genes: WP_068269378.1

10. Ribose-5-phosphate isomerase, EC 5.3.1.6
   Alpha-D-Ribose 5-phosphate <=> D-Ribulose 5-phosphate  (cytosol)
   Genes: WP_068269424.1 or WP_068271739.1